1977869.3 (emmamglass/ProbioticsAndWomensHealth): Pentose phosphate pathway
Organism: Vagococcus vulneris
15 reactions and 21 genes.
The model file names no subsystems; reactions are grouped by the subsystem or pathway that their identifiers have in BiGG, VMH, KEGG or MetaCyc, so a group may be only a fragment of its pathway.
Gene identifiers with a prefix, such as vpi:BW732_07220, appear to be sequence matches in KEGG and can belong to other species.

reaction | equation | compartment | EC | gene rule | PMID
rxn27876_c: ATP:(R)-glycerate 2-phosphotransferase | Glycerate + ATP <-> ADP + H+ + 2-Phospho-D-glycerate | cytosol | 2.7.1.-, 2.7.1.165, 2.7.1.31 | vpi:BW732_07220 | -
rxn34262_c: Phosphoglucomutase | Ribose 1-phosphate <-> alpha-D-Ribose 5-phosphate | cytosol | 5.4.2.2, 5.4.2.7 | vpi:BW732_01225 or vcp:H9L18_00535 or sll:SLITO_v1c08020 | -
rxn34273_c: Transketolase | D-Xylulose5-phosphate + alpha-D-Ribose 5-phosphate <-> Sedoheptulose7-phosphate + Glyceraldehyde3-phosphate | cytosol | 2.2.1.1 | vpi:BW732_03740 or apv:Apar_0129 | -
rxn00784_c: 2-Deoxy-D-Ribose-5-Phosphate Acetaldehyde-Lyase (D-Glyceraldehyde-3-Phosphate-Forming) | deoxyribose-5-phosphate <-> Acetaldehyde + Glyceraldehyde3-phosphate | cytosol | 4.1.2.4 | vpi:BW732_04800 or vpi:BW732_10635 or eav:EH197_13575 | -
rxn27536_c: D-Fructose 6-phosphate:D-glyceraldehyde-3-phosphate glycolaldehyde transferase | D-Xylulose5-phosphate + D-Erythrose4-phosphate <-> Glyceraldehyde3-phosphate + 6-O-phosphonato-beta-D-fructofuranose | cytosol | 2.2.1.1 | vpi:BW732_03740 or apv:Apar_0129 | -
rxn34226_c: Gluconokinase | GLCN + ATP <-> 6-Phospho-D-gluconate + ADP + H+ | cytosol | 2.7.1.12 | vpi:BW732_02840 | -
rxn38009_c: Phosphogluconate Dehydrogenase (Decarboxylating) | NADP + 6-Phospho-D-gluconate <-> NADPH + CO2 + D-Ribulose5-phosphate | cytosol | 1.1.1.351, 1.1.1.44 | vpi:BW732_01495 or snu:SPNA45_01674 | -
rxn38284_c: 5-phosphoribose isomerase | ribose-5-phosphate <-> D-Ribulose5-phosphate | cytosol | 5.3.1.6 | vpi:BW732_03440 or vpi:BW732_06175 | -
rxn28146_c: Erythrose-4-Phosphate Epimerase | D-Ribulose5-phosphate <-> D-Xylulose5-phosphate | cytosol | 5.1.3.1 | cml:BN424_1535 or vpi:BW732_07430 | -
rxn19018_c: 6-Phosphogluconolactonase | H2O + 6-phospho-D-glucono-1-5-lactone <-> H+ + 6-Phospho-D-gluconate | cytosol | 3.1.1.31 | vpi:BW732_09555 | -
rxn38115_c: 6-phosphoglucose dehydrogenase | NADP + beta-D-Glucose 6-phosphate <-> 6-phospho-D-glucono-1-5-lactone + NADPH + H+ | cytosol | 1.1.1.49 | vpi:BW732_09450 | -
rxn01986_c: 2-Deoxy-D-ribose 1-phosphate 1,5-phosphomutase | deoxyribose-1-phosphate <-> deoxyribose-5-phosphate | cytosol | 5.4.2.7 | vcp:H9L18_00535 | -
rxn01987_c: Deoxyribokinase | ADP + H+ + deoxyribose-5-phosphate <-> Thyminose + ATP | cytosol | 2.7.1.15 | mbj:KQ51_01759 or vpi:BW732_03355 | -
rxn33469_c: Ribokinase | D-Ribose + ATP <-> ADP + H+ + ribose-5-phosphate | cytosol | 2.7.1.15 | mbj:KQ51_01759 or vpi:BW732_03355 | -
rxn38273_c: 5-phosphoribose pyrophosphorylase | ATP + ribose-5-phosphate <-> AMP + H+ + PRPP | cytosol | 2.7.6.1 | vpi:BW732_04245 | -